# Cellular respiration > oxidative phosphorylation > NADH dehydrogenase complex > module Q (electron output)

Organism: Cenchrus purpureus
Source: MapMan bin assignment (PLAZA 5.0)

Cellular respiration > oxidative phosphorylation > NADH dehydrogenase complex > module Q (electron output) > component NQO5 (2):
GWHGAORA042020, GWHGAORA023301

Cellular respiration > oxidative phosphorylation > NADH dehydrogenase complex > module Q (electron output) > component NQO6/PSST (3):
- GWHGAORA044638
- GWHGAORA031815
- GWHGAORA003683

Cellular respiration > oxidative phosphorylation > NADH dehydrogenase complex > module Q (electron output) > component NQO9/TYKY (4):
- GWHGAORA019794
- GWHGAORA050755
- GWHGAORA050770
- GWHGAORA019805

Identifier: 2.4.1.2
Parent bin: Cellular respiration > oxidative phosphorylation > NADH dehydrogenase complex
Child terms with annotated genes: Cellular respiration > oxidative phosphorylation > NADH dehydrogenase complex > module Q (electron output) > component NQO5 (2); Cellular respiration > oxidative phosphorylation > NADH dehydrogenase complex > module Q (electron output) > component NQO6/PSST (3); Cellular respiration > oxidative phosphorylation > NADH dehydrogenase complex > module Q (electron output) > component NQO9/TYKY (4)
